Pathway: beta-Alanine metabolism - Acinetobacter colistiniresistens
KEGG pathway acoi00410
Organism: Acinetobacter colistiniresistens (Prokaryotes > Bacteria > other Gammaproteobacteria > Acinetobacter)
Derived from the reference map by orthology, which does not show that the pathway is active here.
Class: Metabolism > Metabolism of other amino acids

## Reactions
  Propanoyl-CoA <=> Propenoyl-CoA. Electron-transferring flavoprotein + Propanoyl-CoA <=> Reduced electron-transferring flavoprotein + Propenoyl-CoA (R04432, EC 1.3.8.1). Catalysed by butyryl-CoA dehydrogenase: NQU59_02825.
  Propenoyl-CoA <=> 3-Hydroxypropionyl-CoA. 3-Hydroxypropionyl-CoA <=> Propenoyl-CoA + H2O (R03045, EC 4.2.1.17). Catalysed by enoyl-CoA hydratase: NQU59_02820, NQU59_12385; 3-hydroxyacyl-CoA dehydrogenase / enoyl-CoA hydratase / 3-hydroxybutyryl-CoA epimerase: NQU59_06745; 3-hydroxyacyl-CoA dehydrogenase / enoyl-CoA hydratase / 3-hydroxybutyryl-CoA epimerase / enoyl-CoA isomerase: fadB (NQU59_01790).
  3-Oxopropanoate => Acetyl-CoA. 3-Oxopropanoate + CoA + NAD+ <=> Acetyl-CoA + CO2 + NADH + H+ (R00705, EC 1.2.1.18, 1.2.1.27). Catalysed by malonate-semialdehyde dehydrogenase (acetylating) / methylmalonate-semialdehyde dehydrogenase: NQU59_02840.
  3-Oxopropanoate => Acetyl-CoA. 3-Oxopropanoate + CoA + NADP+ <=> Acetyl-CoA + CO2 + NADPH + H+ (R00706, EC 1.2.1.18). Catalysed by malonate-semialdehyde dehydrogenase (acetylating) / methylmalonate-semialdehyde dehydrogenase: NQU59_02840.
  beta-Alanine <=> 3-Oxopropanoate. beta-Alanine + 2-Oxoglutarate <=> 3-Oxopropanoate + L-Glutamate (R00908, EC 2.6.1.19). Catalysed by 4-aminobutyrate aminotransferase / (S)-3-amino-2-methylpropionate transaminase / 5-aminovalerate transaminase: NQU59_10400.
  beta-Alanine => Pantothenate. ATP + (R)-Pantoate + beta-Alanine <=> AMP + Diphosphate + Pantothenate (R02473, EC 6.3.2.1). Catalysed by pantoate--beta-alanine ligase: panC (NQU59_00250).
  L-Aspartate => beta-Alanine. L-Aspartate <=> beta-Alanine + CO2 (R00489, EC 4.1.1.11). Catalysed by aspartate 1-decarboxylase: NQU59_17710.
